Protein pupylation in Xylanimonas oleitrophica

Class: Protein modification. Proteins placed by automatic annotation (unreviewed entries).

Other members. Genes: pafA (DNL40_11335, A0A2W5WMS3)
